2-deoxy-D-ribose 1-phosphate degradation in Fictibacillus solisalsi

Class: Carbohydrate degradation. Proteins placed by automatic annotation (unreviewed entries).

Sub-pathway: D-glyceraldehyde 3-phosphate and acetaldehyde from 2-deoxy-alpha-D-ribose 1-phosphate
Step 2 of 2: deoxyribose-phosphate aldolase (EC 4.1.2.4). Genes: deoC (SAMN04488137_2125, A0A1G9WF53), deoC (SAMN04488137_3895, A0A1H0A4Q0)
  2-deoxy-D-ribose 5-phosphate = D-glyceraldehyde 3-phosphate + acetaldehyde [RHEA:12821]
